Cell wall organisation > pectin > rhamnogalacturonan I
Trifolium pratense, MapMan bin assignment (PLAZA 5.0)

Identifier: 21.3.2
Parent bin: Cell wall organisation > pectin
Child terms with annotated genes: Cell wall organisation > pectin > rhamnogalacturonan I > biosynthesis (7); Cell wall organisation > pectin > rhamnogalacturonan I > modification and degradation (40)

Cell wall organisation > pectin > rhamnogalacturonan I > biosynthesis (7):
- TPR.G15317
- TPR.G19838
- TPR.G28838
- TPR.G34087
- TPR.G15943
- TPR.G38274
- TPR.G2041

Cell wall organisation > pectin > rhamnogalacturonan I > modification and degradation (40):
- TPR.G10462
- TPR.G11373
- TPR.G12072
- TPR.G12456
- TPR.G15562
- TPR.G16506
- TPR.G18050
- TPR.G19741
- TPR.G23669
- TPR.G23687
- TPR.G2396
- TPR.G25496
- TPR.G27127
- TPR.G27231
- TPR.G27539
- TPR.G27971
- TPR.G27973
- TPR.G27994
- TPR.G2845
- TPR.G30296
- TPR.G30485
- TPR.G30488
- TPR.G30667
- TPR.G31684
- TPR.G33385
- TPR.G34354
- TPR.G34460
- TPR.G35205
- TPR.G36990
- TPR.G3757
- TPR.G38483
- TPR.G39015
- TPR.G4715
- TPR.G6394
- TPR.G6458
- TPR.G6460
- TPR.G6523
- TPR.G6582
- TPR.G7926
- TPR.G9456
